superpathway of plastoquinol biosynthesis

Organism: Oryza glaberrima
Source: OglaberrimaCyc enzyme list, placed on PMN pathways by enzyme name (computationally predicted pathway/genome database)

Identifier: PWY-5864
Synonyms: superpathway of plastoquinone biosynthesis
Pathway class: Plastoquinol Biosynthesis
Sub-pathways: 4-hydroxyphenylpyruvate biosynthesis; nonaprenyl diphosphate biosynthesis I; plastoquinol-9 biosynthesis I
Linked pathways: L-tyrosine -> L-tyrosine Biosynthesis; geranyl diphosphate -> geranyl diphosphate biosynthesis; (2E,6E)-farnesyl diphosphate -> trans, trans-farnesyl diphosphate biosynthesis; chorismate -> chorismate biosynthesis I
Evidence in the reference record: computational

Summary (from the reference record of this pathway):
Plastoquinone, like ubiquinone, is a benzoquinone electron carrier. Plastoquinone is a member of the photosynthetic electron transport chain and is also a cofactor involved in the desaturation of phytoene in the synthesis of carotenoid, a photosynthetic pigment. It is found in higher plants, cyanobacteria and red, brown and green algae. Plastoquinone was isolated originally in in 1946 from alfalfa, but wasn't identified at the time. It was rediscovered in 1959 and its structure described in the same year (see [PMID 7022156]). The committed step in plastoquinone biosynthesis is condensation of homogentisate (providing the aromatic head) and solanesyl pyrophosphate (providing the hydrophobic prenyl tail). An analogous reaction is found in the pathway for vitamin E biosynthesis. There is some indication that the pathway for plastoquinone biosynthesis in cyanobacteria may be different than that of plants. Inactivation of the cyanobacterial 4-hydroxyphenylpyruvate dioxygenase, which catalyzes the conversion of p-hydroxyphenylpyruvate to homogentisate, while abolishing tocopherol biosynthesis, had no effect on the synthesis of plastoquinone [PMID 12123828]. This finding suggests that plastoquinone may be synthesized in cyanobacteria by a different pathway. However, such an alternative pathway has not been described.

Reaction steps:
[4-hydroxyphenylpyruvate biosynthesis]
1. L-tyrosine + 2-oxoglutarate <=> 3-(4-hydroxyphenyl)pyruvate + L-glutamate (EC 2.6.1.1, 2.6.1.57, 2.6.1.5, 2.6.1.27; TYROSINE-AMINOTRANSFERASE-RXN)
   enzyme: tyrosine aminotransferase, encoded by ORGLA01G0046600, ORGLA02G0119300
[nonaprenyl diphosphate biosynthesis I]
2. geranyl diphosphate + 7 3-methylbut-3-en-1-yl diphosphate => all-trans-nonaprenyl diphosphate + 7 diphosphate (EC 2.5.1.84; TRANS-OCTAPRENYLTRANSTRANSFERASE-RXN)
   enzyme: solanesyl diphosphate synthase, encoded by ORGLA05G0236200
[plastoquinol-9 biosynthesis I]
3. 3-(4-hydroxyphenyl)pyruvate + dioxygen => CO2 + homogentisate (EC 1.13.11.27; 4-HYDROXYPHENYLPYRUVATE-DIOXYGENASE-RXN)
   enzyme: 4-hydroxyphenylpyruvate dioxygenase, encoded by ORGLA02G0047600
4. all-trans-nonaprenyl diphosphate + homogentisate + H+ => 2-methyl-6-all-trans-nonaprenyl-1,4-benzoquinol + CO2 + diphosphate (EC 2.5.1.117; RXN-2761)
   enzyme: homogentisate solanyltransferase, encoded by ORGLA07G0253800, ORGLA04G0033500, ORGLA12G0046200, ORGLA02G0201600, ORGLA05G0094000
5. S-adenosyl-L-methionine + 2-methyl-6-all-trans-nonaprenyl-1,4-benzoquinol => plastoquinol-9 + S-adenosyl-L-homocysteine + H+ (EC 2.1.1.295; RXN-2762)
   enzyme: 2-methyl-6-solanyl-1,4-benzoquinone methyltransferase, encoded by ORGLA12G0160800, ORGLA07G0043000

Genes (11): ORGLA01G0046600, ORGLA02G0119300, ORGLA05G0236200, ORGLA02G0047600, ORGLA07G0253800, ORGLA04G0033500, ORGLA12G0046200, ORGLA02G0201600, ORGLA05G0094000, ORGLA12G0160800, ORGLA07G0043000
